# RNA processing > pre-mRNA splicing > U2-type-intron-specific major spliceosome > U2 small nuclear ribonucleoprotein particle (snRNP) > splicing factor 3A complex > component SF3A2

Organism: Utricularia gibba
Source: MapMan bin assignment (PLAZA 5.0)

Genes assigned to this bin (1):
- unitig_26.g9238

Identifier: 16.2.1.2.3.2
Parent bin: RNA processing > pre-mRNA splicing > U2-type-intron-specific major spliceosome > U2 small nuclear ribonucleoprotein particle (snRNP) > splicing factor 3A complex
